Organism: Amborella trichopoda
Source: AmborellaCyc enzyme list, placed on PMN pathways by enzyme name (computationally predicted pathway/genome database)

Reactions in order:
1. ammonium + L-glutamate + ATP => H+ + L-glutamine + ADP + phosphate (EC 6.3.1.2)
   enzyme: glutamine synthetase, encoded by V1.0_SCAFFOLD00025.110, V1.0_SCAFFOLD00025.125, V1.0_SCAFFOLD00140.38, V1.0_SCAFFOLD00060.52, V1.0_SCAFFOLD00060.55, V1.0_SCAFFOLD00006.116
2. 2-oxoglutarate + L-glutamine + 2 reduced ferredoxin [iron-sulfur] cluster + 2 H+ => 2 L-glutamate + 2 oxidized ferredoxin [iron-sulfur] cluster (EC 1.4.7.1)
   enzyme: glutamate dehydrogenase (ferredoxin), encoded by V1.0_SCAFFOLD00063.73

Genes (7): V1.0_SCAFFOLD00025.110, V1.0_SCAFFOLD00025.125, V1.0_SCAFFOLD00140.38, V1.0_SCAFFOLD00060.52, V1.0_SCAFFOLD00060.55, V1.0_SCAFFOLD00006.116, V1.0_SCAFFOLD00063.73

The pathway described above is: ammonia assimilation cycle II

Identifier: PWY-6964
Synonyms: GS/GOGAT pathway
Pathway class: Ammonia Assimilation
Part of: superpathway of ammonia assimilation (plants)
Evidence in the reference record: computational

Summary (from the reference record of this pathway):
The primary nitrogen assimilation routes in photosynthetic eukaryotes and prokaryotes are nitrogen fixation, nitrate assimilation, and ammonia assimilation. Ammonia is liberated by photorespiration, protein and amino acid metabolism, and the breakdown of nitrogen transport compounds. The rate of ammonia generation during photorespiration is about 10 times the rate of nitrate assimilation. The ammonia released from photorespiration is immediately re-assimilated via the ammonia assimilation cycle. The net result of this cycle is the conversion of one molecule of ammonia to one molecule of glutamate at the expense of one ATP molecule. The pathway includes two steps catalyzed by glutamine synthetase (GS) and glutamate synthase (also known as glutamine oxoglutarate aminotansferase or GOGAT), and thus is often referred to as the GS/GOGAT pathway. Two types of GOGAT are known in photosynthetic organisms - NADH-dependent, and ferredoxin-dependent. NADH-GOGAT is found in the nucleus of vascular plants, fungi, and diatoms (see ammonia assimilation cycle I). The ferredoxin-dependent enzyme is only found in Cyanobacteria and photosynthetic eukaryotes (this pathway). An NADPH-dependent version of GOGAT is found in non-photosynthetic bacteria and archaea (see ammonia assimilation cycle III).
